Organism: Spirodela polyrhiza
Source: MapMan bin assignment (MapMan store resource 545)

Kleisin-like bridging component (1):
spipo10g0020300

Ubiquitin ligase component (1):
spipo3g0018600

Component (1):
spipo15g0013100

MapMan bin: DNA damage response > homologous recombination repair (HR) > Smc5-Smc6 complex > NSE1-NSE3-NSE4 subcomplex
Identifier: 14.3.4.2
Parent bin: DNA damage response > homologous recombination repair (HR) > Smc5-Smc6 complex
Child terms with annotated genes: DNA damage response > homologous recombination repair (HR) > Smc5-Smc6 complex > NSE1-NSE3-NSE4 subcomplex > Kleisin-like bridging component NSE4 (1); DNA damage response > homologous recombination repair (HR) > Smc5-Smc6 complex > NSE1-NSE3-NSE4 subcomplex > ubiquitin ligase component NSE1 (1); DNA damage response > homologous recombination repair (HR) > Smc5-Smc6 complex > NSE1-NSE3-NSE4 subcomplex > component NSE3 (1)
